A KEGG organism pathway
Organism: Panthera tigris altaica (Amur tiger) (Eukaryotes > Animals > Mammals > Carnivora)
Derived from the reference map by orthology, which does not show that the pathway is active here.

Interactions and regulation (reference wiring, genes placed by orthology):
- RAC1 activates the complex of WASF1/WASF2/WASF3 + ABI1 + NCKAP1/NCKAP1L + CYFIP1/CYFIP2 + BRK1.
- CYTH1/CYTH4/CYTH2 activates ARF6.
- ARF6 activates ARF1/102966853 [ARF1_2].
- ARF1/102966853 [ARF1_2] activates the complex of WASF1/WASF2/WASF3 + ABI1 + NCKAP1/NCKAP1L + CYFIP1/CYFIP2 + BRK1.
- ARHGEF1 activates RHOA and CDC42.
- CDC42 indirectly activates ACTB/ACTG1.
- RHOA indirectly activates ACTB/ACTG1.
- WASF1/WASF2/WASF3 activates ACTR2 group (ACTR2, ACTR3B, ACTR3, ARPC5L, ARPC5, ARPC4, ARPC3, ARPC1B, ARPC1A, ARPC2).
- ACTR2 group activates ACTB/ACTG1.
- MYO1A group (MYO1A, MYO1B, MYO1E, MYO1H, MYO1G, MYO1D, MYO1C, MYO1F, MYO5C, MYO5A, MYO5B, MYO6, MYO10, MYH10, MYH9, MYH11, MYH14) binds ACTB/ACTG1.
- RAC1 activates WASF2.
- WASF2 activates ACTR2 group.
- F2 activates LPAR1 group (LPAR1, LPAR2, LPAR4, F2R).
- LPAR1 group activates GNA12/GNA13.
- GNA12/GNA13 activates ARHGEF1/ARHGEF11/ARHGEF12.
- ARHGEF1/ARHGEF11/ARHGEF12 activates RHOA.
- RHOA activates ROCK1/ROCK2.
- 1-Acyl-sn-glycerol 3-phosphate activates LPAR1 group.
- SLC9A3R1 activates EZR.
- EZR indirectly activates RHOA.
- TUBA8 group (TUBA8, TUBA1C, TUBA4A, TUBAL3, 102951399 [TUBA], 102953141 [TUBA], 102954023 [TUBA]) inhibits ARHGEF2.
- ARHGEF2 activates RHOA.
- CDC42 activates WASL.
- WASL activates ACTR2 group.
- TUBB6 group (TUBB6, TUBB, TUBB4A, TUBB4B, 102955872 [TUBB], 102963137 [TUBB], 102963413 [TUBB], 102971239 [TUBB]) inhibits ARHGEF2.
- IL1B activates IL1R1.
- IL1R1 activates the complex of MYD88 + TIRAP.
- PTPN6/PTPN11/102954137 [PTPN11] inhibits TRAF6.
- TRAF6 activates the complex of TAB1/TAB2/TAB3 + MAP3K7.
- The complex of TAB1/TAB2/TAB3 + MAP3K7 activates the complex of IKBKB + CHUK + IKBKG by phosphorylation.
- The complex of TAB1/TAB2/TAB3 + MAP3K7 indirectly activates MAPK3/MAPK1, MAPK8/MAPK10/MAPK9 and MAPK12 group (MAPK12, MAPK11, MAPK13, MAPK14).
- The complex of IKBKB + CHUK + IKBKG phosphorylates NFKBIA/NFKBIB.
- NFKBIA/NFKBIB dissociates from the complex of RELA + NFKB1.
- The complex of RELA + NFKB1 induces expression of TNF, IL1B, IL6 and IL8/102953898 [IL8].
- MAPK8/MAPK10/MAPK9 activates FOS/JUN by phosphorylation.
- FOS/JUN induces expression of TNF, IL1B, IL6 and IL8/102953898 [IL8].
- MAPK3/MAPK1 activates FOS/JUN by phosphorylation.
- MAPK12 group activates FOS/JUN by phosphorylation.
- NCK1/NCK2 activates WIPF3/WIPF1/WIPF2.
- WIPF3/WIPF1/WIPF2 activates WASL.
- Lipopolysaccharide activates TLR4.
- TLR4 activates the complex of MYD88 + TIRAP.
- TLR5 activates MYD88.
- MYD88 activates IRAK4.
- IRAK4 activates TRAF6.
- RPS3 activates RELA.
- TNF activates TNFRSF1A.
- TNFRSF1A activates TRADD.
- TRADD activates TRAF2.
- TRAF2 activates RIPK1.
- RIPK1 activates the complex of TAB1/TAB2/TAB3 + MAP3K7.
- TRADD activates CASP8.
- CASP8 activates CASP3 and CASP7.
- GAPDH group (GAPDH, 102952748 [GAPDH], 102961605 [GAPDH], 102969425 [GAPDH], 102972075 [GAPDH], 107180331 [GAPDH]) activates TRAF2.
- TNFSF10 activates 102952670 [TNFRSF10A_B].
- FASLG activates FAS.
- TMBIM6 inhibits BAK1 and BAX.
- BAX indirectly activates 102952864 [CYC]/102960081 [CYC]/102966744 [CYC].
- 102952864 [CYC]/102960081 [CYC]/102966744 [CYC] activates CASP9.
- CASP9 activates CASP3 and CASP7.
- BAK1 indirectly activates 102952864 [CYC]/102960081 [CYC]/102966744 [CYC].
- ABCF2 indirectly inhibits CASP9.
- NAIP activates NLRP4.
- NLRP4 activates PYCARD.
- 102954761 [NLRP3] activates PYCARD.
- Lipopolysaccharide activates 102967742 [CASP4].

Genes:
- 102952748: glyceraldehyde-3-phosphate dehydrogenase-like [K00134; EC 1.2.1.12]
- GAPDH (102956216): glyceraldehyde-3-phosphate dehydrogenase [K00134; EC 1.2.1.12]
- 102961605: glyceraldehyde-3-phosphate dehydrogenase-like [K00134; EC 1.2.1.12]
- 102969425: glyceraldehyde-3-phosphate dehydrogenase-like [K00134; EC 1.2.1.12]
- 102972075: glyceraldehyde-3-phosphate dehydrogenase-like [K00134; EC 1.2.1.12]
- 107180331: glyceraldehyde-3-phosphate dehydrogenase-like [K00134; EC 1.2.1.12]
- F2 (102950768): coagulation factor II, thrombin [K01313; EC 3.4.21.5]
- BAX (102949153): BCL2 associated X, apoptosis regulator [K02159]
- CASP3 (102954729): caspase 3 [K02187; EC 3.4.22.56]
- NFKB1 (102964232): nuclear factor kappa B subunit 1 [K02580]
- NFKBIB (102948803): NFKB inhibitor beta [K02581]
- RIPK1 (102964459): receptor interacting serine/threonine kinase 1 [K02861; EC 2.7.11.1]
- RPS3 (102950271): ribosomal protein S3 [K02985]
- TNF (102958919): tumor necrosis factor [K03156]
- TNFRSF1A (102956793): TNF receptor superfamily member 1A [K03158]
- TRADD (102968597): TNFRSF1A associated via death domain [K03171]
- TRAF2 (102966802): TNF receptor associated factor 2 [K03173; EC 2.3.2.27]
- TRAF6 (102960157): TNF receptor associated factor 6 [K03175; EC 2.3.2.27]
- F2R (102964799): coagulation factor II thrombin receptor [K03914]
- LPAR4 (102962731): lysophosphatidic acid receptor 4 [K04275]
- LPAR1 (102968521): lysophosphatidic acid receptor 1 [K04289]
- LPAR2 (102966758): lysophosphatidic acid receptor 2 [K04291]
- GNA12 (102961052): G protein subunit alpha 12 [K04346]
- MAPK3 (102960964): mitogen-activated protein kinase 3 [K04371; EC 2.7.11.24]
- MAPK1 (102964841): mitogen-activated protein kinase 1 [K04371; EC 2.7.11.24]
- FOS (102952769): Fos proto-oncogene, AP-1 transcription factor subunit [K04379]
- IL1R1 (102958342): interleukin 1 receptor type I [K04386]
- FASLG (102953222): Fas ligand [K04389]
- FAS (102958442): Fas cell surface death receptor [K04390]
- RAC1 (102968561): ras-related C3 botulinum toxin substrate 1 (rho family, small GTP binding protein Rac1) [K04392]
- CDC42 (102973021): cell division cycle 42 [K04393]
- 102967742: caspase-1 [K04394; EC 3.4.22.57, 3.4.22.64]
- CASP7 (102951959): caspase 7 [K04397; EC 3.4.22.60]
- CASP8 (102962460): caspase 8 [K04398; EC 3.4.22.61]
- CASP9 (102967404): caspase 9 [K04399; EC 3.4.22.62]
- TAB1 (102950874): TGF-beta activated kinase 1 (MAP3K7) binding protein 1 [K04403]
- TAB2 (102959790): TGF-beta activated kinase 1/MAP3K7 binding protein 2 [K04404]
- PAK1 (102963927): p21 (RAC1) activated kinase 1 [K04409; EC 2.7.11.1]
- PAK2 (102968498): p21 (RAC1) activated kinase 2 [K04410; EC 2.7.11.1]
- MAP3K7 (102963341): mitogen-activated protein kinase kinase kinase 7 [K04427; EC 2.7.11.25]
- MAPK8 (102950880): mitogen-activated protein kinase 8 [K04440; EC 2.7.11.24]
- MAPK10 (102959159): mitogen-activated protein kinase 10 [K04440; EC 2.7.11.24]
- MAPK9 (102963096): mitogen-activated protein kinase 9 [K04440; EC 2.7.11.24]
- MAPK12 (102960306): mitogen-activated protein kinase 12 [K04441; EC 2.7.11.24]
- MAPK11 (102960590): mitogen-activated protein kinase 11 [K04441; EC 2.7.11.24]
- MAPK13 (102968191): mitogen-activated protein kinase 13 [K04441; EC 2.7.11.24]
- MAPK14 (102968482): mitogen-activated protein kinase 14 [K04441; EC 2.7.11.24]
- JUN (102958666): Jun proto-oncogene, AP-1 transcription factor subunit [K04448]
- CHUK (102949289): conserved helix-loop-helix ubiquitous kinase [K04467; EC 2.7.11.10]
- RHOA (102952555): ras homolog family member A [K04513]
- ROCK1 (102963520): Rho associated coiled-coil containing protein kinase 1 [K04514; EC 2.7.11.39]
- IL1B (102951272): interleukin 1 beta [K04519]
- GNA13 (102964498): G protein subunit alpha 13 [K04639]
- TNFSF10 (102963342): tumor necrosis factor superfamily member 10 [K04721]
- 102952670: tumor necrosis factor receptor superfamily member 1A-like [K04722]
- MYD88 (102952059): myeloid differentiation primary response 88 [K04729]
- IRAK4 (102962570): interleukin 1 receptor associated kinase 4 [K04733; EC 2.7.11.1]
- NFKBIA (102956127): NFKB inhibitor alpha [K04734]
- RELA (102951132): RELA proto-oncogene, NF-kB subunit [K04735]
- TIRAP (102970131): TIR domain containing adaptor protein [K05403]
- IL6 (102968780): interleukin 6 [K05405]
- IL18 (102952004): interleukin 18 [K05482]
- BAIAP2 (102959420): BAI1 associated protein 2 [K05627]
- ACTB (102971401): actin beta [K05692]
- ACTG1 (102971629): actin gamma 1 [K05692]
- PTPN6 (102951517): protein tyrosine phosphatase, non-receptor type 6 [K05697; EC 3.1.3.48]
- TJP1 (102971662): tight junction protein 1 [K05701]
- FYN (102956260): FYN proto-oncogene, Src family tyrosine kinase [K05703; EC 2.7.10.2]
- SRC (102968822): SRC proto-oncogene, non-receptor tyrosine kinase [K05704; EC 2.7.10.2]
- ITGB1 (102967350): integrin subunit beta 1 [K05719]
- PAK3 (102960506): p21 (RAC1) activated kinase 3 [K05733; EC 2.7.11.1]
- WASF2 (102954999): WAS protein family member 2 [K05748]
- CYFIP1 (102952996): cytoplasmic FMR1 interacting protein 1 [K05749]
- CYFIP2 (102955961): cytoplasmic FMR1 interacting protein 2 [K05749]
- NCKAP1 (102965307): NCK associated protein 1 [K05750]
- NCKAP1L (102968758): NCK associated protein 1 like [K05750]
- BRK1 (102964962): BRICK1, SCAR/WAVE actin nucleating complex subunit [K05752]
- WASF1 (102959553): WAS protein family member 1 [K05753]
- ARPC5L (102953170): actin related protein 2/3 complex subunit 5 like [K05754]
- ARPC5 (102968345): actin related protein 2/3 complex subunit 5 [K05754]
- ARPC4 (102956425): actin related protein 2/3 complex subunit 4 [K05755]
- ARPC3 (102951259): actin related protein 2/3 complex subunit 3 [K05756]
- ARPC1B (102963554): actin related protein 2/3 complex subunit 1B [K05757]
- ARPC1A (102963836): actin related protein 2/3 complex subunit 1A [K05757]
- ARPC2 (102952821): actin related protein 2/3 complex subunit 2 [K05758]
- WASF3 (102958125): WAS protein family member 3 [K06083]
- CLDN22 (102949581): claudin-22 [K06087]
- CLDN16 (102949704): claudin 16 [K06087]
- CLDN1 (102949998): claudin 1 [K06087]
- CLDN15 (102950622): claudin 15 [K06087]
- CLDN19 (102951466): claudin 19 [K06087]
- CLDN25 (102951915): claudin 25 [K06087]
- CLDN7 (102953046): claudin 7 [K06087]
- CLDN14 (102953242): claudin 14 [K06087]
- CLDN10 (102953578): claudin 10 [K06087]
- CLDN20 (102955873): claudin 20 [K06087]
- CLDN12 (102956058): claudin 12 [K06087]
- CLDN11 (102959345): claudin 11 [K06087]
- CLDN4 (102963508): claudin-4 [K06087]
- CLDN9 (102964426): claudin 9 [K06087]
- CLDN2 (102965254): claudin 2 [K06087]
- CLDN8 (102966696): claudin 8 [K06087]
- CLDN34 (102966840): claudin 34 [K06087]
- CLDN18 (102968286): claudin 18 [K06087]
- CLDN24 (102970408): claudin 24 [K06087]
- 102970552: claudin [K06087]
- CLDN17 (102972126): claudin 17 [K06087]
- 102972664: claudin [K06087]
- OCLN (102948707): occludin [K06088]
- HCLS1 (102958065): hematopoietic cell-specific Lyn substrate 1 [K06106]
- CTTN (102965154): cortactin [K06106]
- ABCF2 (102957804): ATP-binding cassette, subfamily F, member 2 [K06185]
- ABL1 (102949569): ABL proto-oncogene 1, non-receptor tyrosine kinase [K06619; EC 2.7.10.2]
- IKBKB (102963734): inhibitor of nuclear factor kappa B kinase subunit beta [K07209; EC 2.7.11.10]
- IKBKG (102967956): inhibitor of nuclear factor kappa B kinase subunit gamma [K07210]
- PTPN11 (102951653): protein tyrosine phosphatase, non-receptor type 11 [K07293; EC 3.1.3.48]
- 102954137: tyrosine-protein phosphatase non-receptor type 11-like [K07293; EC 3.1.3.48]
- NCK1 (102966572): NCK adaptor protein 1 [K07365]
- TUBA8 (102950928): tubulin alpha 8 [K07374]
- 102951399: tubulin alpha-8 chain [K07374]
- 102953141: tubulin alpha-1A chain [K07374]
- TUBA1C (102953725): tubulin alpha-1C chain [K07374]
- 102954023: tubulin alpha-1A chain-like [K07374]
- TUBA4A (102962068): tubulin alpha 4a [K07374]
- TUBAL3 (102969257): tubulin alpha like 3 [K07374]
- TUBB6 (102949211): tubulin beta 6 class V [K07375]
- 102955872: tubulin beta chain-like [K07375]
- 102963137: tubulin beta-2B chain-like [K07375]
- TUBB (102963307): tubulin beta class I [K07375]
- 102963413: tubulin beta-2B chain-like [K07375]
- TUBB4A (102969214): tubulin beta 4A class IVa [K07375]
- 102971239: uncharacterized LOC102971239 [K07375]
- TUBB4B (102971736): tubulin beta 4B class IVb [K07375]
- ARHGEF12 (102949630): Rho guanine nucleotide exchange factor 12 [K07532]
- RAB1A (102970089): RAB1A, member RAS oncogene family [K07874]
- 102966853: ADP-ribosylation factor 2 [K07937]
- ARF1 (102971253): ADP ribosylation factor 1 [K07937]
- ARF6 (102959274): ADP ribosylation factor 6 [K07941]
- EZR (102949476): ezrin [K08007]
- 102952864: cytochrome c-like [K08738]
- 102960081: cytochrome c [K08738]
- 102966744: cytochrome c 2-like [K08738]
- IL8 (102953024): interleukin-8 [K10030]
- 102953898: interleukin-8-like [K10030]
- TLR4 (102959529): toll like receptor 4 [K10160]
- TLR5 (102965281): toll like receptor 5 [K10168]
- MYH10 (102955248): myosin heavy chain 10 [K10352]
- MYH9 (102964214): myosin heavy chain 9 [K10352]
- MYH11 (102969378): myosin heavy chain 11 [K10352]
- MYH14 (102972119): myosin heavy chain 14 [K10352]
- MYO1A (102949699): myosin IA [K10356]
- MYO1B (102954902): myosin IB [K10356]
- MYO1E (102956286): myosin IE [K10356]
- MYO1H (102962577): myosin IH [K10356]
- MYO1G (102963417): myosin IG [K10356]
- MYO1D (102968725): myosin ID [K10356]
- MYO1C (102971263): myosin IC [K10356]
- MYO1F (102971426): myosin IF [K10356]
- MYO5C (102955237): myosin VC [K10357]
- MYO5A (102955519): myosin VA [K10357]
- MYO5B (102967215): myosin VB [K10357]
- MYO6 (102957133): myosin VI [K10358]
- NCL (102969666): nucleolin [K11294]
- ARHGEF1 (102956204): Rho guanine nucleotide exchange factor 1 [K12330]
- ARHGEF11 (102962367): Rho guanine nucleotide exchange factor 11 [K12331]
- MYO10 (102949055): myosin X [K12559]
- ARHGEF2 (102969284): rho guanine nucleotide exchange factor 2 [K12791]
- TAB3 (102964345): TGF-beta activated kinase 1/MAP3K7 binding protein 3 [K12793]
- PYCARD (102965910): apoptosis-associated speck-like protein containing a CARD [K12799]
- 102954761: NACHT, LRR and PYD domains-containing protein 3-like [K12800]
- NAIP (102972559): NLR family apoptosis inhibitory protein [K12807]
- SLC9A3R1 (102964746): SLC9A3 regulator 1 [K13365]
- SEC24A (102955047): SEC24 homolog A, COPII coat complex component [K14007]
- SEC24C (102961359): SEC24 homolog C, COPII coat complex component [K14007]
- SEC24D (102963496): SEC24 homolog D, COPII coat complex component [K14007]
- SEC24B (102967765): SEC24 homolog B, COPII coat complex component [K14007]
- BAK1 (102970767): BCL2 antagonist/killer 1 [K14021]
- ACTR2 (102971744): ARP2 actin related protein 2 homolog [K17260]
- ROCK2 (102949986): Rho associated coiled-coil containing protein kinase 2 [K17388; EC 2.7.11.39]
- CYTH1 (102952283): cytohesin 1 [K18441]
- CYTH4 (102961646): cytohesin 4 [K18441]
- CYTH2 (102966777): cytohesin 2 [K18441]
- ACTR3B (102965409): ARP3 actin related protein 3 homolog B [K18584]
- ACTR3 (102965872): ARP3 actin related protein 3 homolog [K18584]
- WIPF3 (102949036): WAS/WASL interacting protein family member 3 [K19475]
- WIPF1 (102956710): WAS/WASL interacting protein family member 1 [K19475]
- WIPF2 (102967988): WAS/WASL interacting protein family member 2 [K19475]
- NCK2 (102953673): NCK adaptor protein 2 [K19862]
- BAIAP2L1 (102966255): BAI1 associated protein 2 like 1 [K20127]
- TMED10 (102959741): transmembrane p24 trafficking protein 10 [K20352]
- TMBIM6 (102963977): Bax inhibitor 1 [K21889]
- NLRP4 (102948995): NLR family pyrin domain containing 4 [K22265]
- WASL (102972678): Wiskott-Aldrich syndrome like [K23612]
- ABI1 (102957036): abl interactor 1 [K23649]

Name of this pathway: Pathogenic Escherichia coli infection - Panthera tigris altaica (Amur tiger)
KEGG pathway ptg05130
Class: Human Diseases > Infectious disease: bacterial
